Glyoxylate cycle in Heterostelium album PN500

Class: Carbohydrate metabolism. Proteins placed by automatic annotation (unreviewed entries).

Sub-pathway: (S)-malate from isocitrate
Step 2 of 2: malate synthase (EC 2.3.3.9). Genes: masA (PPL_07962, D3BHG0)
  glyoxylate + acetyl-CoA + H2O = (S)-malate + CoA + H(+) [RHEA:18181]
